Cytoskeleton organisation > microfilament network > actin polymerisation > actin capping protein heterodimer > component beta
Solanum tuberosum, MapMan bin assignment (PLAZA 5.0)

Identifier: 20.2.2.7.2
Parent bin: Cytoskeleton organisation > microfilament network > actin polymerisation > actin capping protein heterodimer

Genes assigned to this bin (1):
- LOC102592179 (probable F-actin-capping protein subunit beta)
